Pathway: Drug metabolism - other enzymes - Pomacea canaliculata (golden apple snail)
KEGG pathway pcan00983
Organism: Pomacea canaliculata (golden apple snail) (Eukaryotes > Animals > other Protostomes > Mollusks)
Genes are placed on KEGG's reference pathway by orthology. The organism may not use every step.
Class: Metabolism > Xenobiotics biodegradation and metabolism

[Reactions]
- Capecitabine (JAN/USP/INN) => 5'-Deoxy-5-fluorocytidine. Capecitabine + H2O <=> 5'-Deoxy-5-fluorocytidine + 1-Pentanol + CO2 (R08220, EC 3.1.1.1). Catalysed by carboxylesterase 2: 112573738.
- 5'-Deoxy-5-fluorocytidine => Doxifluridine (JP19/INN). 5'-Deoxy-5-fluorocytidine + H2O <=> 5'-Deoxy-5-fluorouridine + Ammonia (R08221, EC 3.5.4.5). Catalysed by cytidine deaminase: 112557151.
- Doxifluridine (JP19/INN) => Fluorouracil (JP19/USP/INN). 5'-Deoxy-5-fluorouridine + Orthophosphate <=> 5-FU + 5-Deoxyribose-1-phosphate (R08222, EC 2.4.2.4). Catalysed by thymidine phosphorylase: 112566066.
- Fluorouracil (JP19/USP/INN) => 5,6-Dihydro-5-fluorouracil. 5-FU + NADPH + H+ <=> 5,6-Dihydro-5-fluorouracil + NADP+ (R08226, EC 1.3.1.2). Catalysed by dihydropyrimidine dehydrogenase (NADP+): 112573163.
- 5,6-Dihydro-5-fluorouracil => alpha-Fluoro-beta-ureidopropionic acid. 5,6-Dihydro-5-fluorouracil + H2O <=> alpha-Fluoro-beta-ureidopropionic acid (R08227, EC 3.5.2.2). Catalysed by dihydropyrimidinase: 112559110, 112559420.
- alpha-Fluoro-beta-ureidopropionic acid => alpha-Fluoro-beta-alanine. alpha-Fluoro-beta-ureidopropionic acid + H2O <=> alpha-Fluoro-beta-alanine + CO2 + Ammonia (R08228, EC 3.5.1.6). Catalysed by beta-ureidopropionase: 112561022.
- Fluorouracil (JP19/USP/INN) <=> 5-Fluorouridine. 5-FU + alpha-D-Ribose 1-phosphate <=> 5-Fluorouridine + Orthophosphate (R08229, EC 2.4.2.3). Catalysed by uridine phosphorylase: 112557040, 112556038.
- 5-Fluorouridine => 5-Fluorouridine monophosphate. 5-Fluorouridine + ATP <=> 5-Fluorouridine monophosphate + ADP (R08232, EC 2.7.1.48). Catalysed by uridine kinase: 112573843, 112574943.
- 5-Fluorouridine monophosphate => 5-Fluorouridine diphosphate. ATP + 5-Fluorouridine monophosphate <=> ADP + 5-Fluorouridine diphosphate (R11891, EC 2.7.4.14). Catalysed by UMP-CMP kinase: 112573380.
- 5-Fluorouridine diphosphate => 5-Fluorodeoxyuridine diphosphate. 5-Fluorodeoxyuridine diphosphate + Thioredoxin disulfide + H2O <=> 5-Fluorouridine diphosphate + Thioredoxin (R11893, EC 1.17.4.1). Catalysed by ribonucleoside-diphosphate reductase subunit M1: 112560420; ribonucleoside-diphosphate reductase subunit M2: 112573879.
- 5-Fluorodeoxyuridine diphosphate => 5-Fluorodeoxyuridine triphosphate. ATP + 5-Fluorodeoxyuridine diphosphate <=> ADP + 5-Fluorodeoxyuridine triphosphate (R11895, EC 2.7.4.6). Catalysed by nucleoside-diphosphate kinase: 112574364, 112559300, 112555258.
- 5-Fluorodeoxyuridine triphosphate => 5-Fluorodeoxyuridine monophosphate. 5-Fluorodeoxyuridine triphosphate + H2O <=> 5-Fluorodeoxyuridine monophosphate + Diphosphate (R11896, EC 3.6.1.23). Catalysed by dUTP diphosphatase: 112553866.
- 5-Fluorodeoxyuridine monophosphate => 5-Fluorodeoxyuridine diphosphate. ATP + 5-Fluorodeoxyuridine monophosphate <=> ADP + 5-Fluorodeoxyuridine diphosphate (R11892, EC 2.7.4.14). Catalysed by UMP-CMP kinase: 112573380.
- 5-Fluorouridine diphosphate => 5-Fluorouridine triphosphate. ATP + 5-Fluorouridine diphosphate <=> ADP + 5-Fluorouridine triphosphate (R11894, EC 2.7.4.6). Catalysed by nucleoside-diphosphate kinase: 112574364, 112559300, 112555258.
- Fluorouracil (JP19/USP/INN) <=> Floxuridine (USP/INN). 5-FU + 2-Deoxy-D-ribose 1-phosphate <=> 5-Fluorodeoxyuridine + Orthophosphate (R08230, EC 2.4.2.4). Catalysed by thymidine phosphorylase: 112566066.
- Floxuridine (USP/INN) => 5-Fluorodeoxyuridine monophosphate. 5-Fluorodeoxyuridine + ATP <=> 5-Fluorodeoxyuridine monophosphate + ADP (R08233, EC 2.7.1.21). Catalysed by thymidine kinase: 112553502, 112556529, 112569529, 112556370.
- Fluorouracil (JP19/USP/INN) => 5-Fluorouridine monophosphate. 5-FU + 5-Phospho-alpha-D-ribose 1-diphosphate <=> 5-Fluorouridine monophosphate + Diphosphate (R08231, EC 2.4.2.10). Catalysed by uridine monophosphate synthetase: 112558861.
- Mercaptopurine (INN) => 6-Thiourate. 6-Mercaptopurine + 2 H2O + 2 Oxygen <=> 6-Thiourate + 2 Hydrogen peroxide (R08235, EC 1.17.3.2). Catalysed by xanthine dehydrogenase/oxidase: 112558481, 112558482, 112558485, 112558486, 112558487, 112560812, 112558498, 112558796, 112558798, 112558805, 112558811, 112560136, 112570981, 112571030, 112570128, 112570129.
- Mercaptopurine (INN) => 6-Methylmercaptopurine. 6-Mercaptopurine + S-Adenosyl-L-methionine <=> 6-Methylmercaptopurine + S-Adenosyl-L-homocysteine (R08236, EC 2.1.1.67). Catalysed by thiopurine S-methyltransferase: 112573593.
- 6-Methylmercaptopurine => 6-Methylthiopurine 5'-monophosphate ribonucleotide. 6-Methylmercaptopurine + 5-Phospho-alpha-D-ribose 1-diphosphate <=> 6-Methylthiopurine 5'-monophosphate ribonucleotide + Diphosphate (R08238, EC 2.4.2.8). Catalysed by hypoxanthine phosphoribosyltransferase: 112563983.
- Mercaptopurine (INN) => 6-Thioinosine-5'-monophosphate. 6-Mercaptopurine + 5-Phospho-alpha-D-ribose 1-diphosphate <=> 6-Thioinosine-5'-monophosphate + Diphosphate (R08237, EC 2.4.2.8). Catalysed by hypoxanthine phosphoribosyltransferase: 112563983.
- 6-Thioinosine-5'-monophosphate => 6-Methylthiopurine 5'-monophosphate ribonucleotide. 6-Thioinosine-5'-monophosphate + S-Adenosyl-L-methionine <=> 6-Methylthiopurine 5'-monophosphate ribonucleotide + S-Adenosyl-L-homocysteine (R08239, EC 2.1.1.67). Catalysed by thiopurine S-methyltransferase: 112573593.
- 6-Thioinosine-5'-monophosphate => 6-Thioxanthine 5'-monophosphate. 6-Thioinosine-5'-monophosphate + NAD+ + H2O <=> 6-Thioxanthine 5'-monophosphate + NADH + H+ (R08240, EC 1.1.1.205). Catalysed by IMP dehydrogenase: 112571939.
- 6-Thioxanthine 5'-monophosphate => 6-Thioguanosine monophosphate. 6-Thioxanthine 5'-monophosphate + ATP + L-Glutamine + H2O <=> 6-Thioguanosine monophosphate + AMP + Diphosphate + L-Glutamate (R08244, EC 6.3.5.2). Catalysed by GMP synthase (glutamine-hydrolysing): 112556668.
- 6-Thioguanosine monophosphate => 6-Methylthioguanosine monophosphate. 6-Thioguanosine monophosphate + S-Adenosyl-L-methionine <=> 6-Methylthioguanosine monophosphate + S-Adenosyl-L-homocysteine (R08246, EC 2.1.1.67). Catalysed by thiopurine S-methyltransferase: 112573593.
- 6-Mercaptopurine ribonucleoside triphosphate => 6-Thioinosine-5'-monophosphate. 6-Mercaptopurine ribonucleoside triphosphate + H2O <=> 6-Thioinosine-5'-monophosphate + Diphosphate (R08243, EC 3.6.1.66). Catalysed by XTP/dITP diphosphohydrolase: 112574044.
- Tioguanine (INN) => 6-Thioguanosine monophosphate. Thioguanine + 5-Phospho-alpha-D-ribose 1-diphosphate <=> 6-Thioguanosine monophosphate + Diphosphate (R08245, EC 2.4.2.8). Catalysed by hypoxanthine phosphoribosyltransferase: 112563983.
- Hepatotoxins => R-S-Glutathione. Hepatotoxins + Glutathione <=> R-S-Glutathione (R11905, EC 2.5.1.18). Catalysed by glutathione S-transferase: 112574787, 112560111, 112562146, 112561564, 112560787, 112567268, 112567352, 112567358, 112567360, 112567368, 112577330, 112572009, 112572010, 112565003.
- Irinotecan (INN) => SN-38. Irinotecan + H2O <=> SN-38 + 1,4'-Bipiperidine-1'-carboxylic acid (R08255, EC 3.1.1.1). Catalysed by carboxylesterase 2: 112573738.
- SN-38 => SN38 glucuronide. SN-38 + UDP-glucuronate <=> SN38 glucuronide + UDP (R08259, EC 2.4.1.17). Catalysed by glucuronosyltransferase: 112562471, 112576958, 112571694, 112569585, 112577342, 112575339, 112567634, 112567635, 112567637, 112567638, 112567639, 112567640, 112567642, 112567644, 112567645, 112567646, 112567647, 112567651, 112567652, 112567655, 112567658, 112573335, 112564439, 112564447, 112567643.
- SN38 glucuronide => SN-38. SN38 glucuronide + H2O <=> SN-38 + D-Glucuronate (R08260, EC 3.2.1.31). Catalysed by beta-glucuronidase: 112561259, 112561260, 112561261.
- NPC => SN-38. NPC + H2O <=> SN-38 + 4-Amino-1-piperidinecarboxylic acid (R08258, EC 3.1.1.1). Catalysed by carboxylesterase 2: 112573738.

[Compounds on the reference map, across all species]
NAD+; NADP+; R-S-Glutathione; 6-Mercaptopurine; 5-Fluorodeoxyuridine monophosphate; 6-Thioinosine-5'-monophosphate; Hydrazine; Fluoroacetate; Azathioprine; Isoniazid; Isonicotinic acid; Acetylhydrazine; N-Acetylisoniazid; Thioguanine; 5-FU; SN-38; SN38 glucuronide; 5-Fluorodeoxyuridine; Capecitabine; Tegafur; 5'-Deoxy-5-fluorouridine; Carmofur; APC; NPC; 6-Thiourate; 6-Methylmercaptopurine; 6-Methylthiopurine 5'-monophosphate ribonucleotide; 6-Mercaptopurine ribonucleoside 5'-diphosphate; 6-Mercaptopurine ribonucleoside triphosphate; 6-Thioxanthine 5'-monophosphate; 6-Thioguanosine monophosphate; 6-Methylthioguanosine monophosphate; 1-Methyl-4-nitroimidazole; N,N'-Diacetylhydrazine; Isonicotinylglycine; Isoniazid pyruvate; Isoniazid alpha-ketoglutaric acid; 5,6-Dihydro-5-fluorouracil; alpha-Fluoro-beta-ureidopropionic acid; alpha-Fluoro-beta-alanine; 5-Fluorouridine; 5-Fluorouridine monophosphate; 5'-Deoxy-5-fluorocytidine; Irinotecan; 5-Fluorouridine diphosphate; 5-Fluorouridine triphosphate; 5-Fluorodeoxyuridine diphosphate; 5-Fluorodeoxyuridine triphosphate; Isonicotinoyl radical; Hepatotoxins; Isonicotinoyl-NAD adduct; Isonicotinoyl-NADP adduct
